A KEGG organism pathway
Organism: Prionailurus bengalensis (leopard cat) (Eukaryotes > Animals > Mammals > Carnivora)
The steps and any description are KEGG's general ones. This genome's genes are matched to them by orthology.

## Reaction sequence 1 (genes listed for only part of it)
1. L-Aspartate => Iminoaspartate. L-Aspartate + NAD+ <=> Iminoaspartate + NADH + H+ (R07410, EC 1.4.1.21). Catalysed by aspartate dehydrogenase: ASPDH (122493814). Alternatively: L-Aspartate + NADP+ <=> Iminoaspartate + NADPH + H+ (R07407, EC 1.4.1.21). Catalysed by aspartate dehydrogenase: ASPDH.
2. Iminoaspartate => Quinolinate. Reaction R04292. No gene is listed for this step.
3. Quinolinate => Nicotinate D-ribonucleotide. Nicotinate D-ribonucleotide + Diphosphate + CO2 <=> Quinolinate + 5-Phospho-alpha-D-ribose 1-diphosphate (R03348, EC 2.4.2.19). Catalysed by nicotinate-nucleotide pyrophosphorylase (carboxylating): QPRT (122471461).
4. Nicotinate D-ribonucleotide <=> Deamino-NAD+. ATP + Nicotinate D-ribonucleotide <=> Diphosphate + Deamino-NAD+ (R03005, EC 2.7.7.1, 2.7.7.18). Catalysed by nicotinamide mononucleotide adenylyltransferase: NMNAT2 (122475880), NMNAT1 (122482068), NMNAT3 (122491930).
5. Deamino-NAD+ => NAD+. ATP + Deamino-NAD+ + L-Glutamine + H2O <=> AMP + Diphosphate + NAD+ + L-Glutamate (R00257, EC 6.3.5.1). Catalysed by NAD+ synthase (glutamine-hydrolysing): NADSYN1 (122484109).

## Further reactions
* Nicotinate D-ribonucleotide <=> Nicotinate. Nicotinate D-ribonucleotide + Diphosphate + ADP + Orthophosphate <=> Nicotinate + 5-Phospho-alpha-D-ribose 1-diphosphate + ATP + H2O + H+ (R01724, EC 6.3.4.21). Catalysed by nicotinate phosphoribosyltransferase: NAPRT (122495894).
* Nicotinate D-ribonucleotide => Nicotinate D-ribonucleoside. Nicotinate D-ribonucleotide + H2O <=> Nicotinate D-ribonucleoside + Orthophosphate (R03346, EC 3.1.3.5). Catalysed by 5'-nucleotidase: NT5DC4 (122467095), NT5C1A (122482136), NT5M (122485055), NT5C (122485886), NT5C2 (122493199), NT5C1B (122497431); 5'-nucleotidase: NT5E (122490376).
* Nicotinate D-ribonucleoside <=> Nicotinate. Nicotinate D-ribonucleoside + Orthophosphate <=> Nicotinate + alpha-D-Ribose 1-phosphate + H+ (R02295, EC 2.4.2.1). Catalysed by purine-nucleoside phosphorylase: PNP (122467676).
* Nicotinate D-ribonucleoside => Nicotinate D-ribonucleotide. Nicotinate D-ribonucleotide + ADP <=> Nicotinate D-ribonucleoside + ATP (R03347, EC 2.7.1.173). Catalysed by nicotinamide/nicotinate riboside kinase: NMRK1 (122475437).
* Deamino-NAD+ => Nicotinate D-ribonucleotide. Deamino-NAD+ + H2O <=> AMP + Nicotinate D-ribonucleotide (R03004, EC 3.6.1.22, 3.6.1.9). Catalysed by ectonucleotide pyrophosphatase/phosphodiesterase family member 1/3: ENPP3 (122489988), ENPP1 (122489989); NAD+ diphosphatase: NUDT12 (122491816), NUDT13 (122492884).
* NAD+ => Nicotinamide. NAD+ + H2O <=> Nicotinamide + ADP-ribose (R00102, EC 3.2.2.6). Catalysed by ADP-ribosyl cyclase 1: CD38 (122479020); ADP-ribosyl cyclase 2: BST1 (122479021); NAD(+) hydrolase SARM1: SARM1 (122485170).
* Nicotinamide => 1-Methylnicotinamide. S-Adenosyl-L-methionine + Nicotinamide + H+ <=> S-Adenosyl-L-homocysteine + 1-Methylnicotinamide (R01269, EC 2.1.1.1). Catalysed by nicotinamide N-methyltransferase: 122482983, 122482985.
* 1-Methylnicotinamide => N1-Methyl-4-pyridone-5-carboxamide. 1-Methylnicotinamide + Oxygen + H2O <=> N1-Methyl-4-pyridone-5-carboxamide + Hydrogen peroxide + H+ (R04085, EC 1.2.3.1). Catalysed by aldehyde oxidase: 122481631.
* 1-Methylnicotinamide => N1-Methyl-2-pyridone-5-carboxamide. 1-Methylnicotinamide + Oxygen + H2O <=> N1-Methyl-2-pyridone-5-carboxamide + Hydrogen peroxide + H+ (R08408, EC 1.2.3.1). Catalysed by aldehyde oxidase: 122481631.
* NAD+ => Nicotinamide D-ribonucleotide. NAD+ + H2O <=> AMP + Nicotinamide D-ribonucleotide (R00103, EC 3.6.1.22, 3.6.1.9). Catalysed by ectonucleotide pyrophosphatase/phosphodiesterase family member 1/3: ENPP3, ENPP1; NAD+ diphosphatase: NUDT12, NUDT13.
* Nicotinamide D-ribonucleotide <=> NAD+. ATP + Nicotinamide D-ribonucleotide <=> Diphosphate + NAD+ (R00137, EC 2.7.7.1, 2.7.7.18). Catalysed by nicotinamide mononucleotide adenylyltransferase: NMNAT2, NMNAT1, NMNAT3.
* NAD+ => NADP+. ATP + NAD+ <=> ADP + NADP+ (R00104, EC 2.7.1.23). Catalysed by NAD+ kinase: NADK (122479800), NADK2 (122494579).
* NADP+ => Nicotinamide. NADP+ + Nicotinate <=> Nicotinamide + Nicotinic acid adenine dinucleotide phosphate (R00119, EC 2.4.99.20). Catalysed by ADP-ribosyl cyclase 1: CD38; ADP-ribosyl cyclase 2: BST1.
* NAD+ => Nicotinamide. NAD+ + Histone N6-acetyl-L-lysine + H2O <=> Nicotinamide + Histone-L-lysine + O-Acetyl-ADP-ribose + H+ (R10633, EC 2.3.1.286). Catalysed by NAD-dependent protein deacetylase sirtuin 1: SIRT1 (122492811); NAD-dependent protein deacetylase sirtuin 2: SIRT2 (122494082); NAD-dependent protein deacetylase sirtuin 3: SIRT3 (122484196); NAD-dependent protein deacetylase/lipoamidase sirtuin 4: SIRT4 (122470299); NAD-dependent protein deacetylase sirtuin 5: SIRT5 (122489226); NAD-dependent protein deacetylase sirtuin 6: SIRT6 (122486714); NAD-dependent protein deacetylase sirtuin 7: SIRT7 (122485961).
* NAD+ => Nicotinamide. NAD+ + Protein N6-acetyl-L-lysine + H2O <=> Nicotinamide + Protein lysine + O-Acetyl-ADP-ribose + H+ (R10634, EC 2.3.1.286). Catalysed by NAD-dependent protein deacetylase sirtuin 1: SIRT1; NAD-dependent protein deacetylase sirtuin 2: SIRT2; NAD-dependent protein deacetylase sirtuin 3: SIRT3; NAD-dependent protein deacetylase/lipoamidase sirtuin 4: SIRT4; NAD-dependent protein deacetylase sirtuin 5: SIRT5; NAD-dependent protein deacetylase sirtuin 6: SIRT6; NAD-dependent protein deacetylase sirtuin 7: SIRT7.
* NAD+ <=> NADP+. NADPH + NAD+ + H+ <=> NADP+ + NADH + H+ (R13176, EC 7.1.1.1). Catalysed by proton-translocating NAD(P)+ transhydrogenase: NNT (122494038).
* Nicotinamide D-ribonucleotide <=> Nicotinamide. Nicotinamide D-ribonucleotide + Diphosphate <=> Nicotinamide + 5-Phospho-alpha-D-ribose 1-diphosphate (R01271, EC 2.4.2.12). Catalysed by nicotinamide phosphoribosyltransferase: NAMPT (122487761).
* Nicotinamide D-ribonucleotide => Nicotinamide-beta-riboside. Nicotinamide D-ribonucleotide + H2O <=> Nicotinamide-beta-riboside + Orthophosphate (R02323, EC 3.1.3.5). Catalysed by 5'-nucleotidase: NT5DC4, NT5C1A, NT5M, NT5C, NT5C2, NT5C1B; 5'-nucleotidase: NT5E.
* Nicotinamide-beta-riboside <=> Nicotinamide. Nicotinamide-beta-riboside + Orthophosphate <=> Nicotinamide + alpha-D-Ribose 1-phosphate (R02294, EC 2.4.2.1). Catalysed by purine-nucleoside phosphorylase: PNP.
* Nicotinamide-beta-riboside => Nicotinamide D-ribonucleotide. ATP + Nicotinamide-beta-riboside <=> ADP + Nicotinamide D-ribonucleotide (R02324, EC 2.7.1.22). Catalysed by nicotinamide/nicotinate riboside kinase: NMRK1.

Name of this pathway: Nicotinate and nicotinamide metabolism - Prionailurus bengalensis (leopard cat)
KEGG pathway pbg00760
Class: Metabolism > Metabolism of cofactors and vitamins

## Modules complete in this genome
* NAD biosynthesis, tryptophan => quinolinate => NAD (M00912)
